L-proline biosynthesis in Rouxiella badensis

Class: Amino-acid biosynthesis. Proteins placed by automatic annotation (unreviewed entries).

Sub-pathway: L-glutamate 5-semialdehyde from L-glutamate
Step 1 of 2: glutamate 5-kinase (EC 2.7.2.11). Genes: proB (BS640_15445, A0A1X0WCK9)
  L-glutamate + ATP = L-glutamyl 5-phosphate + ADP [RHEA:14877]
Step 2 of 2: glutamate-5-semialdehyde dehydrogenase (EC 1.2.1.41). Genes: proA (BS640_15440, A0A1X0WCJ8)
  L-glutamate 5-semialdehyde + phosphate + NADP(+) = L-glutamyl 5-phosphate + NADPH + H(+) [RHEA:19541]

Sub-pathway: L-proline from L-glutamate 5-semialdehyde
Step 1 of 1: pyrroline-5-carboxylate reductase (EC 1.5.1.2). Genes: proC (BS640_20600, A0A1X0WA03)
  L-proline + NADP(+) = (S)-1-pyrroline-5-carboxylate + NADPH + 2 H(+) [RHEA:14109]
  L-proline + NAD(+) = (S)-1-pyrroline-5-carboxylate + NADH + 2 H(+) [RHEA:14105]
